A KEGG organism pathway
Organism: Corynebacterium anserum (Prokaryotes > Bacteria > Actinomycetota > Corynebacterium)
Derived from the reference map by orthology, which does not show that the pathway is active here.

Reaction sequence 1
Step 1: D-Glucose 1-phosphate => dTDP-glucose. dTTP + D-Glucose 1-phosphate <=> Diphosphate + dTDP-glucose (R02328, EC 2.7.7.24). Catalysed by glucose-1-phosphate thymidylyltransferase: rfbA (GP473_08135).
Step 2: dTDP-glucose => dTDP-4-oxo-6-deoxy-D-glucose. dTDP-glucose <=> dTDP-4-oxo-6-deoxy-D-glucose + H2O (R06513, EC 4.2.1.46). Catalysed by dTDP-glucose 4,6-dehydratase: rfbB (GP473_08175).
Step 3: dTDP-4-oxo-6-deoxy-D-glucose <=> dTDP-4-dehydro-beta-L-rhamnose (R06514, EC 5.1.3.13). Catalysed by dTDP-4-dehydrorhamnose 3,5-epimerase: rfbC (GP473_08140).
Step 4: dTDP-4-dehydro-beta-L-rhamnose => dTDP-L-rhamnose. dTDP-L-rhamnose + NADP+ <=> dTDP-4-dehydro-beta-L-rhamnose + NADPH + H+ (R02777, EC 1.1.1.133). Catalysed by dTDP-4-dehydrorhamnose reductase: GP473_07215.

Further reactions
* D-Glucose 1-phosphate <=> D-Glucose 6-phosphate (R08639, EC 5.4.2.2). Catalysed by phosphoglucomutase: GP473_02260.
* D-Glucose 6-phosphate <=> 1D-myo-Inositol 3-phosphate (R07324, EC 5.5.1.4). Catalysed by myo-inositol-1-phosphate synthase: GP473_09205.
* 1D-myo-Inositol 3-phosphate => myo-Inositol. 1D-myo-Inositol 3-phosphate + H2O <=> myo-Inositol + Orthophosphate (R01187, EC 3.1.3.25). Catalysed by myo-inositol-1(or 4)-monophosphatase: GP473_03665, GP473_05010.
* D-Glucose => D-Glucose 6-phosphate. ATP + D-Glucose <=> ADP + D-Glucose 6-phosphate (R00299, EC 2.7.1.2). Catalysed by glucokinase: GP473_03330.

Compounds on the reference map, across all species
D-Glucose; D-Glucose 6-phosphate; D-Glucose 1-phosphate; myo-Inositol; Streptomycin; dTDP-4-dehydro-beta-L-rhamnose; 2,4,6/3,5-Pentahydroxycyclohexanone; dTDP-glucose; Streptidine 6-phosphate; Streptomycin 6-phosphate; 1-Amino-1-deoxy-scyllo-inositol; Dihydrostreptomycin 6-phosphate; 1-Amino-1-deoxy-scyllo-inositol 4-phosphate; 1-Guanidino-1-deoxy-scyllo-inositol 4-phosphate; 1D-1-Guanidino-3-amino-1,3-dideoxy-scyllo-inositol; dTDP-L-rhamnose; dTDP-L-dihydrostreptose; 1D-myo-Inositol 3-phosphate; 1-Guanidino-1-deoxy-scyllo-inositol; 1D-1-Guanidino-1-deoxy-3-dehydro-scyllo-inositol; O-(1->4)-alpha-L-Dihydrostreptosyl-streptidine 6-phosphate; NDP-N-methyl-L-glucosamine; N1-Amidinostreptamine 6-phosphate; dTDP-4-oxo-6-deoxy-D-glucose

The pathway described above: Streptomycin biosynthesis - Corynebacterium anserum
KEGG pathway cans00521
Class: Metabolism > Biosynthesis of other secondary metabolites

Streptomycin is an aminocyclitol-aminoglycoside antibiotic produced by Streptomyces griseus. Streptomycin consists of aminocyclitol (streptidine), 6-deoxyhexose (streptose), and N-methyl-L-glucosamine moieties, which are formed by independent biosynthetic pathways. All of the moieties are derived from D-glucose. The streptidine moiety is synthesized via myo-inositol, which is then oxidized at C-1 and transaminated to give scyllo-inosamine. After phosphorylation, the compound is transamidinated by arginine. The same procedure is repeated at the C-3 position. The streptose moiety is made from D-glucose via a dTDP-glucose pathway. The exact biosynthetic route for the N-methyl-L-glucosamine moiety is unknown, though the biosynthetic gene cluster have been proposed.

Modules complete in this genome
* dTDP-L-Rha biosynthesis, Glc-1P => dTDP-L-Rha (M00793)

Related pathways
* Polyketide sugar unit biosynthesis
